# Valine, leucine and isoleucine degradation - Candidatus Methanoplasma termitum
KEGG pathway mear00280
Organism: Candidatus Methanoplasma termitum (Prokaryotes > Archaea > Thermoplasmatota > Methanoplasma)
The steps and any description are KEGG's general ones. This genome's genes are matched to them by orthology.
Class: Metabolism > Amino acid metabolism

[Reactions]
* L-Leucine <=> 4-Methyl-2-oxopentanoate. L-Leucine + 2-Oxoglutarate <=> 4-Methyl-2-oxopentanoate + L-Glutamate (R01090, EC 2.6.1.42). Catalysed by branched-chain amino acid aminotransferase: Mpt1_c11520.
* 4-Methyl-2-oxopentanoate => 3-Methylbutanoyl-CoA. 4-Methyl-2-oxopentanoate + CoA + 2 Oxidized ferredoxin <=> 3-Methylbutanoyl-CoA + CO2 + 2 Reduced ferredoxin + H+ (R08566, EC 1.2.7.7). Catalysed by 2-oxoisovalerate ferredoxin oxidoreductase alpha subunit: vorB (Mpt1_c05550); 2-oxoisovalerate ferredoxin oxidoreductase beta subunit: vorA (Mpt1_c05540).
* Acetyl-CoA <=> Acetoacetyl-CoA. 2 Acetyl-CoA <=> CoA + Acetoacetyl-CoA (R00238, EC 2.3.1.9). Catalysed by acetyl-CoA C-acetyltransferase: fadA1 (Mpt1_c02860), fadA2 (Mpt1_c14570).
* Acetyl-CoA + Acetoacetyl-CoA => (S)-3-Hydroxy-3-methylglutaryl-CoA. (S)-3-Hydroxy-3-methylglutaryl-CoA + CoA <=> Acetyl-CoA + H2O + Acetoacetyl-CoA (R01978, EC 2.3.3.10). Catalysed by hydroxymethylglutaryl-CoA synthase: hmgB (Mpt1_c02870).
* L-Valine <=> 3-Methyl-2-oxobutanoic acid. L-Valine + 2-Oxoglutarate <=> 3-Methyl-2-oxobutanoic acid + L-Glutamate (R01214, EC 2.6.1.42). Catalysed by branched-chain amino acid aminotransferase: Mpt1_c11520.
* 3-Methyl-2-oxobutanoic acid => 2-Methylpropanoyl-CoA. 3-Methyl-2-oxobutanoic acid + CoA + 2 Oxidized ferredoxin <=> 2-Methylpropanoyl-CoA + CO2 + 2 Reduced ferredoxin + H+ (R07160, EC 1.2.7.7). Catalysed by 2-oxoisovalerate ferredoxin oxidoreductase alpha subunit: vorB; 2-oxoisovalerate ferredoxin oxidoreductase beta subunit: vorA.
* (S)-3-Methyl-2-oxopentanoic acid => (S)-2-Methylbutanoyl-CoA. (S)-3-Methyl-2-oxopentanoic acid + CoA + 2 Oxidized ferredoxin <=> (S)-2-Methylbutanoyl-CoA + CO2 + 2 Reduced ferredoxin + H+ (R08567, EC 1.2.7.7). Catalysed by 2-oxoisovalerate ferredoxin oxidoreductase alpha subunit: vorB; 2-oxoisovalerate ferredoxin oxidoreductase beta subunit: vorA.
* L-Isoleucine <=> (S)-3-Methyl-2-oxopentanoic acid. L-Isoleucine + 2-Oxoglutarate <=> (S)-3-Methyl-2-oxopentanoic acid + L-Glutamate (R02199, EC 2.6.1.42). Catalysed by branched-chain amino acid aminotransferase: Mpt1_c11520.
